# Emc8
Organism: Rattus norvegicus (translated from human by orthology)
Evidence: text mining, prediction, high-throughput screens or automatic expansion of pathway diagrams; not curated as such by hand
Identifier: Q5FVL2
Protein name: ER membrane protein complex subunit 8

Text-mined or predicted regulation:
Transcription factors without a cited paper, each regulates transcription of Emc8: Atf3 [ENCODE-proximal]; Egr1, Fos, Foxa1, Hnf4a, Mitf, Tal1, Tfap2c [PAZAR, DoRothEA confidence D]